L-threonine biosynthesis in Lacticaseibacillus sharpeae JCM 1186 = DSM 20505

Class: Amino-acid biosynthesis. Proteins placed by automatic annotation (unreviewed entries).

Sub-pathway: L-threonine from L-aspartate
Step 1 of 5: aspartate kinase (EC 2.7.2.4). Genes: FC18_GL001461 (A0A0R1ZLR8)
  L-aspartate + ATP = 4-phospho-L-aspartate + ADP [RHEA:23776]
Step 2 of 5: aspartate-semialdehyde dehydrogenase (EC 1.2.1.11). Genes: asd (FC18_GL001453, A0A0R1ZLL4)
  L-aspartate 4-semialdehyde + phosphate + NADP(+) = 4-phospho-L-aspartate + NADPH + H(+) [RHEA:24284]
Step 3 of 5: homoserine dehydrogenase (EC 1.1.1.3). Genes: FC18_GL001467 (A0A0R1ZU68)
  L-homoserine + NADP(+) = L-aspartate 4-semialdehyde + NADPH + H(+) [RHEA:15761]
